# Cpsf6
Organism: Rattus norvegicus (translated from human by orthology)
Identifier: A0A8I6AMJ9

Regulation collected from pathway and interaction resources:
A6J4J4 acts on Cpsf6 [SPIKE; PMID 17525332]
Foxp3 regulates transcription of Cpsf6 [HTRIdb; PMID 20554955]
Binding partners, no direction known: A0A0G2K0E4 [HPRD, InnateDB, SPIKE; PMID 16189514, 16713569]; A6INR5 [HPRD, HuRI, SPIKE; PMID 16189514, 16713569]; A6J690 [HPRD, SPIKE; PMID 16713569]; Armc7 [HPRD, HuRI, IntAct, SPIKE; PMID 16189514, 25416956, 16713569]; Ewsr1 [HPRD, SPIKE; PMID 16189514, 16713569]; GIN1 [HPRD, SPIKE; PMID 16189514]; Itch [HINT, HPRD; PMID 16055720, 35271311]; Klhl12 [ELM, HPRD, SPIKE; PMID 16189514, 16713569]; Nudt21 [DIP, HINT, HPRD, HuRI, IntAct, SPIKE; PMID 21295486, 15169763, 17172643, 22960638, 33961781, 35177536, 35271311, 16189514, 32296183, 16713569]; Ppil1 [HINT, IntAct; PMID 35271311, 25416956]; Rnps1 [HINT, IntAct, SPIKE; PMID 17353931, 35271311, 17145710]; Ubac1 [HPRD, SPIKE; PMID 16189514, 16713569]; Wbp4 [DOMINO, SPIKE; PMID 16055720]; Wwox [DOMINO, HINT, HuRI, SPIKE; PMID 16055720]; Wwp1 [HINT, HPRD, InnateDB, IntAct, SPIKE; PMID 33961781, 35271311, 16189514, 19447967, 16713569]; Wwp2 [HINT, HPRD, IntAct, SPIKE; PMID 33961781, 35271311, 16189514, 16713569]